Organism: Tsukamurella pulmonis. Proteins placed by automatic annotation (unreviewed entries).

Sub-pathway: FAD from FMN
Step 1 of 1: FAD synthase (EC 2.7.7.2); riboflavin kinase (EC 2.7.1.26). Genes: SAMN04489765_2001 (A0A1H1E2P2)
  FMN + ATP + H(+) = FAD + diphosphate [RHEA:17237]
  riboflavin + ATP = FMN + ADP + H(+) [RHEA:14357]

Pathway: FAD biosynthesis (cofactor biosynthesis) in Tsukamurella pulmonis.
